A KEGG organism pathway
Organism: Mycetocola spongiae (Prokaryotes > Bacteria > Actinomycetota > Mycetocola)
Projected from a reference pathway through KEGG orthologs, so not all of it need apply to this organism.

Reactions:
L-Leucine <=> 4-Methyl-2-oxopentanoate. L-Leucine + 2-Oxoglutarate <=> 4-Methyl-2-oxopentanoate + L-Glutamate (R01090, EC 2.6.1.42). Catalysed by branched-chain amino acid aminotransferase: KXZ72_14560.
4-Methyl-2-oxopentanoate + Thiamin diphosphate => 3-Methyl-1-hydroxybutyl-ThPP. 4-Methyl-2-oxopentanoate + Thiamin diphosphate <=> 3-Methyl-1-hydroxybutyl-ThPP + CO2 (R07601, EC 1.2.4.4). Catalysed by 2-oxoisovalerate dehydrogenase E1 component subunit alpha: KXZ72_09935; 2-oxoisovalerate dehydrogenase E1 component subunit beta: KXZ72_09940; 2-oxoisovalerate dehydrogenase E1 component: KXZ72_09320.
3-Methyl-1-hydroxybutyl-ThPP + Enzyme N6-(lipoyl)lysine <=> [Dihydrolipoyllysine-residue (2-methylpropanoyl)transferase] S-(3-methylbutanoyl)dihydrolipoyllysine + Thiamin diphosphate (R07602, EC 1.2.4.4). Catalysed by 2-oxoisovalerate dehydrogenase E1 component subunit alpha: KXZ72_09935; 2-oxoisovalerate dehydrogenase E1 component subunit beta: KXZ72_09940; 2-oxoisovalerate dehydrogenase E1 component: KXZ72_09320.
[Dihydrolipoyllysine-residue (2-methylpropanoyl)transferase] S-(3-methylbutanoyl)dihydrolipoyllysine => 3-Methylbutanoyl-CoA + Enzyme N6-(dihydrolipoyl)lysine. 3-Methylbutanoyl-CoA + Enzyme N6-(dihydrolipoyl)lysine <=> CoA + [Dihydrolipoyllysine-residue (2-methylpropanoyl)transferase] S-(3-methylbutanoyl)dihydrolipoyllysine (R04097, EC 2.3.1.168). Catalysed by 2-oxoisovalerate dehydrogenase E2 component (dihydrolipoyl transacylase): KXZ72_09945.
Enzyme N6-(dihydrolipoyl)lysine => Enzyme N6-(lipoyl)lysine. Enzyme N6-(dihydrolipoyl)lysine + NAD+ <=> Enzyme N6-(lipoyl)lysine + NADH + H+ (R07618, EC 1.8.1.4). Catalysed by dihydrolipoyl dehydrogenase: lpdA (KXZ72_02040).
Propanoyl-CoA => (S)-Methylmalonyl-CoA. ATP + Propanoyl-CoA + HCO3- <=> ADP + Orthophosphate + (S)-Methylmalonyl-CoA (R01859, EC 6.4.1.3). Catalysed by acetyl-CoA/propionyl-CoA/long-chain acyl-CoA carboxylase, biotin carboxylase, biotin carboxyl carrier protein: KXZ72_04910, KXZ72_06880; propionyl-CoA/long-chain acyl-CoA carboxylase carboxyl transferase subunit: KXZ72_06845.
3-Methyl-2-oxobutanoic acid + Thiamin diphosphate => 2-Methyl-1-hydroxypropyl-ThPP. 3-Methyl-2-oxobutanoic acid + Thiamin diphosphate <=> 2-Methyl-1-hydroxypropyl-ThPP + CO2 (R07599, EC 1.2.4.4). Catalysed by 2-oxoisovalerate dehydrogenase E1 component subunit alpha: KXZ72_09935; 2-oxoisovalerate dehydrogenase E1 component subunit beta: KXZ72_09940; 2-oxoisovalerate dehydrogenase E1 component: KXZ72_09320.
2-Methyl-1-hydroxypropyl-ThPP + Enzyme N6-(lipoyl)lysine <=> [Dihydrolipoyllysine-residue (2-methylpropanoyl)transferase] S-(2-methylpropanoyl)dihydrolipoyllysine + Thiamin diphosphate (R07600, EC 1.2.4.4). Catalysed by 2-oxoisovalerate dehydrogenase E1 component subunit alpha: KXZ72_09935; 2-oxoisovalerate dehydrogenase E1 component subunit beta: KXZ72_09940; 2-oxoisovalerate dehydrogenase E1 component: KXZ72_09320.
(S)-3-Methyl-2-oxopentanoic acid + Thiamin diphosphate => 2-Methyl-1-hydroxybutyl-ThPP. (S)-3-Methyl-2-oxopentanoic acid + Thiamin diphosphate <=> 2-Methyl-1-hydroxybutyl-ThPP + CO2 (R07603, EC 1.2.4.4). Catalysed by 2-oxoisovalerate dehydrogenase E1 component subunit alpha: KXZ72_09935; 2-oxoisovalerate dehydrogenase E1 component subunit beta: KXZ72_09940; 2-oxoisovalerate dehydrogenase E1 component: KXZ72_09320.
Enzyme N6-(lipoyl)lysine + 2-Methyl-1-hydroxybutyl-ThPP => [Dihydrolipoyllysine-residue (2-methylpropanoyl)transferase] S-(2-methylbutanoyl)dihydrolipoyllysine + Thiamin diphosphate. 2-Methyl-1-hydroxybutyl-ThPP + Enzyme N6-(lipoyl)lysine <=> [Dihydrolipoyllysine-residue (2-methylpropanoyl)transferase] S-(2-methylbutanoyl)dihydrolipoyllysine + Thiamin diphosphate (R07604, EC 1.2.4.4). Catalysed by 2-oxoisovalerate dehydrogenase E1 component subunit alpha: KXZ72_09935; 2-oxoisovalerate dehydrogenase E1 component subunit beta: KXZ72_09940; 2-oxoisovalerate dehydrogenase E1 component: KXZ72_09320.
[Dihydrolipoyllysine-residue (2-methylpropanoyl)transferase] S-(2-methylbutanoyl)dihydrolipoyllysine => (S)-2-Methylbutanoyl-CoA + Enzyme N6-(dihydrolipoyl)lysine. (S)-2-Methylbutanoyl-CoA + Enzyme N6-(dihydrolipoyl)lysine <=> CoA + [Dihydrolipoyllysine-residue (2-methylpropanoyl)transferase] S-(2-methylbutanoyl)dihydrolipoyllysine (R03174, EC 2.3.1.168). Catalysed by 2-oxoisovalerate dehydrogenase E2 component (dihydrolipoyl transacylase): KXZ72_09945.
2-Methylacetoacetyl-CoA => Propanoyl-CoA + Acetyl-CoA. Propanoyl-CoA + Acetyl-CoA <=> CoA + 2-Methylacetoacetyl-CoA (R00927, EC 2.3.1.16). Catalysed by acetyl-CoA acyltransferase: KXZ72_02180.
Acetyl-CoA <=> Acetoacetyl-CoA. 2 Acetyl-CoA <=> CoA + Acetoacetyl-CoA (R00238, EC 2.3.1.16, 2.3.1.9). Catalysed by acetyl-CoA C-acetyltransferase: KXZ72_02545; acetyl-CoA acyltransferase: KXZ72_02180.
[Dihydrolipoyllysine-residue (2-methylpropanoyl)transferase] S-(2-methylpropanoyl)dihydrolipoyllysine => 2-Methylpropanoyl-CoA + Enzyme N6-(dihydrolipoyl)lysine. 2-Methylpropanoyl-CoA + Enzyme N6-(dihydrolipoyl)lysine <=> CoA + [Dihydrolipoyllysine-residue (2-methylpropanoyl)transferase] S-(2-methylpropanoyl)dihydrolipoyllysine (R02662, EC 2.3.1.168). Catalysed by 2-oxoisovalerate dehydrogenase E2 component (dihydrolipoyl transacylase): KXZ72_09945.
(S)-3-Hydroxyisobutyrate <=> (S)-Methylmalonate semialdehyde. (S)-3-Hydroxyisobutyrate + NAD+ <=> (S)-Methylmalonate semialdehyde + NADH + H+ (R05066, EC 1.1.1.31). Catalysed by 3-hydroxyisobutyrate dehydrogenase: KXZ72_04800.
(S)-Methylmalonate semialdehyde => Methylmalonate. (S)-Methylmalonate semialdehyde + NAD+ + H2O <=> Methylmalonate + NADH + H+ (R03869, EC 1.2.1.3). Catalysed by aldehyde dehydrogenase (NAD+): KXZ72_13655.
L-Valine <=> 3-Methyl-2-oxobutanoic acid. L-Valine + 2-Oxoglutarate <=> 3-Methyl-2-oxobutanoic acid + L-Glutamate (R01214, EC 2.6.1.42). Catalysed by branched-chain amino acid aminotransferase: KXZ72_14560.
L-Isoleucine <=> (S)-3-Methyl-2-oxopentanoic acid. L-Isoleucine + 2-Oxoglutarate <=> (S)-3-Methyl-2-oxopentanoic acid + L-Glutamate (R02199, EC 2.6.1.42). Catalysed by branched-chain amino acid aminotransferase: KXZ72_14560.
L-3-Aminoisobutanoate <=> (S)-Methylmalonate semialdehyde. L-3-Aminoisobutanoate + 2-Oxoglutarate <=> (S)-Methylmalonate semialdehyde + L-Glutamate (R04188, EC 2.6.1.22). Catalysed by 4-aminobutyrate aminotransferase / (S)-3-amino-2-methylpropionate transaminase / 5-aminovalerate transaminase: gabT (KXZ72_07985).

This pathway is Valine, leucine and isoleucine degradation - Mycetocola spongiae.
KEGG pathway mspo00280
Class: Metabolism > Amino acid metabolism
